One subsystem of Photobacterium_phosphoreum_MAG_01_testmultiplegenomes (TheMEMOLab/SalmonMicrobialGenomeAtlas_SMGA), a genome-scale metabolic model of Photobacterium phosphoreum: 37 reactions and 23 genes.

1. N-Acetyl-D-glucosamine(anhydrous)N-Acetylmuramyl-tripeptide amidase
   N-Acetyl-D-glucosamine(anhydrous)N-Acetylmuramyl-tripeptide + H2O -> L-alanine-D-glutamate-meso-2,6-diaminoheptanedioate + N-Acetyl-D-glucosamine(anhydrous)N-Acetylmuramic acid  (cytosol)
   Genes: Photobacterium_phosphoreum_MAG_01__testmultiplegenomes.RAST.CDS.1177 or Photobacterium_phosphoreum_MAG_01__testmultiplegenomes.RAST.CDS.322

2. apolipoprotein N-acyltransferase (phosphatidylethanolamine, periplasm)
   applipoprotein + phosphatidylethanolamine (dihexadecanoyl, n-C16:0) <-> 2-Acyl-sn-glycero-3-phosphoethanolamine (n-C16:0) + H+ + Lipoprotein  (cytosol)
   Genes: Photobacterium_phosphoreum_MAG_01__testmultiplegenomes.RAST.CDS.669

3. apolipoprotein N-acyltransferase (phosphatidylglycerol, periplasm)
   applipoprotein + Phosphatidylglycerol (dihexadecanoyl, n-C16:0) <-> 2-Acyl-sn-glycero-3-phosphoglycerol (n-C16:0) + H+ + Lipoprotein  (cytosol)
   Genes: Photobacterium_phosphoreum_MAG_01__testmultiplegenomes.RAST.CDS.669

4. anhydrous-N-Acetylmuramyl-tripeptide amidase
   1,6-anhydrous-N-Acetylmuramyl-tripeptide + H2O -> L-alanine-D-glutamate-meso-2,6-diaminoheptanedioate + 1,6-anhydrous-N-Acetylmuramate  (cytosol)
   Genes: Photobacterium_phosphoreum_MAG_01__testmultiplegenomes.RAST.CDS.1177 or Photobacterium_phosphoreum_MAG_01__testmultiplegenomes.RAST.CDS.322

5. anhydrous-N-Acetylmuramyl-tetrapeptide amidase
   1,6-anhydrous-N-Acetylmuramyl-tetrapeptide + H2O -> L-alanine-D-glutamate-meso-2,6-diaminoheptanedioate-D-alanine + 1,6-anhydrous-N-Acetylmuramate  (cytosol)
   Genes: Photobacterium_phosphoreum_MAG_01__testmultiplegenomes.RAST.CDS.1177 or Photobacterium_phosphoreum_MAG_01__testmultiplegenomes.RAST.CDS.322

6. UDP-N-acetylmuramate:L-alanyl-gamma-D-glutamyl-meso-diaminopimelate-D-alanine ligase
   L-alanine-D-glutamate-meso-2,6-diaminoheptanedioate-D-alanine + ATP + UDP-N-acetylmuramate -> ADP + H+ + phosphate + UDP-N-acetylmuramoyl-L-alanyl-D-gamma-glutamyl-meso-2,6-diaminopimelate-D-alanine  (cytosol)
   Genes: Photobacterium_phosphoreum_MAG_01__testmultiplegenomes.RAST.CDS.1123

7. glucosamine-1-phosphate N-acetyltransferase, EC 2.3.1.157, 2.3.1.4
   Acetyl-CoA + D-Glucosamine 1-phosphate -> N-Acetyl-D-glucosamine 1-phosphate + CoA + H+  (cytosol)
   Genes: (Photobacterium_phosphoreum_MAG_01__testmultiplegenomes.RAST.CDS.1048 or Photobacterium_phosphoreum_MAG_01__testmultiplegenomes.RAST.CDS.895) and (Photobacterium_phosphoreum_MAG_01__testmultiplegenomes.RAST.CDS.1048 or Photobacterium_phosphoreum_MAG_01__testmultiplegenomes.RAST.CDS.895)

8. glutamine synthetase (uaaAgld), EC 6.3.1.2
   ATP + Ammonium + Undecaprenyl-diphospho-N-acetylmuramoyl-(N-acetylglucosamine)-L-alanyl-D-glutamyl-L-lysyl-D-alanyl-D-alanine -> ADP + H+ + phosphate + Undecaprenyl-diphospho-N-acetylmuramoyl-(N-acetylglucosamine)-L-alanyl-D-glutaminyl-L-lysyl-D-alanyl-D-alanine  (cytosol)
   Genes: Photobacterium_phosphoreum_MAG_01__testmultiplegenomes.RAST.CDS.958

9. Hexadecanoyl(palmitoyl)-glycerol-3-phosphate O-acyltransferase
   Glycerol 3-phosphate + fa6coa,Iso-C16:0 CoA Isohexadecanoyl-CoA <-> 1-hexadecanoyl-sn-glycerol 3-phosphate + CoA  (cytosol)
   Genes: Photobacterium_phosphoreum_MAG_01__testmultiplegenomes.RAST.CDS.104

10. murein D,D-carboxypeptidase (murein5px4p) (periplasm)
   H2O + two disacharide linked murein units, pentapeptide crosslinked tetrapeptide (A2pm->D-ala) (middle of chain) <-> D-alanine + two disacharide linked murein units, tetrapeptide corsslinked tetrapeptide (A2pm->D-ala) (middle of chain)  (cytosol)
   Genes: Photobacterium_phosphoreum_MAG_01__testmultiplegenomes.RAST.CDS.658 or Photobacterium_phosphoreum_MAG_01__testmultiplegenomes.RAST.CDS.1273

11. murein D,D-carboxypeptidase (murein5p4p) (periplasm)
   H2O + two linked disacharide pentapeptide and tetrapeptide murein units (uncrosslinked, middle of chain) <-> D-alanine + two linked disacharide tetrapeptide murein units (uncrosslinked, middle of chain)  (cytosol)
   Genes: Photobacterium_phosphoreum_MAG_01__testmultiplegenomes.RAST.CDS.1273 or Photobacterium_phosphoreum_MAG_01__testmultiplegenomes.RAST.CDS.658

12. murein D,D-endopeptidase (murein4px4px4p) (periplasm)
   H2O + three disacharide linked murein units (tetrapeptide crosslinked tetrapeptide (A2pm->D-ala) & tetrapeptide corsslinked tetrapepti... <Preview truncated at 128 characters> <-> three disacharide linked murein units (tetrapeptide crosslinked tetrapeptide (A2pm->D-ala), one uncrosslinked tetrapaptide) (mid... <Preview truncated at 128 characters>  (cytosol)
   Genes: Photobacterium_phosphoreum_MAG_01__testmultiplegenomes.RAST.CDS.1273 or Photobacterium_phosphoreum_MAG_01__testmultiplegenomes.RAST.CDS.658

13. phosphoglucosamine mutase, EC 5.4.2.10
   D-Glucosamine 1-phosphate <-> D-Glucosamine 6-phosphate  (cytosol)
   Genes: Photobacterium_phosphoreum_MAG_01__testmultiplegenomes.RAST.CDS.1280

14. Polyglycerol-phosphate alpha-glucosyltransferase
   Prenol-45n teichoic acid + 45 UDPglucose <-> 45 H+ + Prenol-45n teichoic acid-glucose substituted + 45 UDP  (cytosol)
   Genes: Photobacterium_phosphoreum_MAG_01__testmultiplegenomes.RAST.CDS.160

15. Stearoyl-glycerol-3-phosphate O-acyltransferase
   Glycerol 3-phosphate + Stearoyl-CoA (n-C18:0CoA) -> 1-octadecanoyl-sn-glycerol 3-phosphate + CoA  (cytosol)
   Genes: Photobacterium_phosphoreum_MAG_01__testmultiplegenomes.RAST.CDS.104

16. Tetradecanoyl-CoA(myristoyl)-glycerol-3-phosphate O-acyltransferase
   Glycerol 3-phosphate + Tetradecanoyl-CoA (n-C14:0CoA) <-> 1-tetradecanoyl-sn-glycerol 3-phosphate + CoA  (cytosol)
   Genes: Photobacterium_phosphoreum_MAG_01__testmultiplegenomes.RAST.CDS.104

17. DTDP-4-Dehydrorhamnose 3, 5-Epimerase, EC 5.1.3.13
   dTDP-4-dehydro-6-deoxy-alpha-D-glucose(2-) -> dTDP-4-dehydro-6-deoxy-L-mannose(2-)  (cytosol)

18. Myristoyl-lipoteichoic acid synthesis n=24 linked glucose substituted
   Myristoyllipoteichoic acid (n=24), linked, unsubstituted + 24 UDPglucose <-> 24 H+ + Myristoyllipoteichoic acid (n=24), linked, glucose substituted + 24 UDP  (cytosol)
   Genes: Photobacterium_phosphoreum_MAG_01__testmultiplegenomes.RAST.CDS.160

19. Palmitoyl-lipoteichoic acid synthesis n=24 linked glucose substituted
   Palmitoyllipoteichoic acid (n=24), linked, unsubstituted + 24 UDPglucose <-> 24 H+ + Palmitoyllipoteichoic acid (n=24), linked, glucose substituted + 24 UDP  (cytosol)
   Genes: Photobacterium_phosphoreum_MAG_01__testmultiplegenomes.RAST.CDS.160

20. Stearoyl-lipoteichoic acsd synthesis n=24 linked glucose substituted
   Stearoyllipoteichoic acid (n=24), linked, unsubstituted + 24 UDPglucose <-> 24 H+ + Stearoyllipoteichoic acid (n=24), linked, glucose substituted + 24 UDP  (cytosol)
   Genes: Photobacterium_phosphoreum_MAG_01__testmultiplegenomes.RAST.CDS.160

21. Isotetradecanoyl-lipoteichoic acid synthesis n=24 linked glucose substituted
   Isotetradecanoyllipoteichoic acid (n=24), linked, unsubstituted + 24 UDPglucose <-> 24 H+ + Isotetradecanoyllipoteichoic acid (n=24), linked, glucose substituted + 24 UDP  (cytosol)
   Genes: Photobacterium_phosphoreum_MAG_01__testmultiplegenomes.RAST.CDS.160

22. Isohexadecanoyl-lipoteichoic acid synthesis n=24 linked glucose substituted
   Isohexadecanoyllipoteichoic acid (n=24), linked, unsubstituted + 24 UDPglucose <-> 24 H+ + Isohexadecanoyllipoteichoic acid (n=24), linked, glucose substituted + 24 UDP  (cytosol)
   Genes: Photobacterium_phosphoreum_MAG_01__testmultiplegenomes.RAST.CDS.160

23. UDP-N-acetylmuramoyl-L-alanyl-D-glutamyl-L-lysine:alanyl-D-alanine
   D-Alanyl-D-alanine + ATP + UDP-N-acetylmuramoyl-L-alanyl-gamma-D-glutamyl-L-lysine <-> ADP + H+ + phosphate + UDP-N-acetylmuramoyl-L-alanyl-gamma-D-glutamyl-L-lysyl-D-alanyl-D-alanine  (cytosol)
   Genes: Photobacterium_phosphoreum_MAG_01__testmultiplegenomes.RAST.CDS.1155

24. phospho-N-acetylmuramoyl-pentapeptide-transferase (gamma-glutamate), EC 2.7.8.13
   UDP-N-acetylmuramoyl-L-alanyl-gamma-D-glutamyl-L-lysyl-D-alanyl-D-alanine + Undecaprenyl phosphate -> Undecaprenyl-diphospho-N-acetylmuramoyl-L-alanyl-gamma-D-glutamyl-L-lysyl-D-alanyl-D-alanine + UMP  (cytosol)
   Genes: Photobacterium_phosphoreum_MAG_01__testmultiplegenomes.RAST.CDS.1156

25. UDP-N-acetylglucosamine-N-acetylmuramyl-(pentapeptide)pyrophosphoryl-undecaprenol N-acetylglucosamine transferase, EC 2.4.1.227
   Undecaprenyl-diphospho-N-acetylmuramoyl-L-alanyl-gamma-D-glutamyl-L-lysyl-D-alanyl-D-alanine + UDP-N-acetyl-alpha-D-glucosamine(2-) -> H+ + Undecaprenyl-diphospho-N-acetylmuramoyl-(N-acetylglucosamine)-L-alanyl-gamma-D-glutamyl-L-lysyl-D-alanyl-D-alanine + UDP  (cytosol)
   Genes: Photobacterium_phosphoreum_MAG_01__testmultiplegenomes.RAST.CDS.1159

26. glutamine synthetase (uaaGgla), EC 6.3.1.2, 6.3.5.-
   ATP + Ammonium + Undecaprenyl-diphospho-N-acetylmuramoyl-(N-acetylglucosamine)-L-alanyl-gamma-D-glutamyl-L-lysyl-D-alanyl-D-alanine -> ADP + H+ + phosphate + Undecaprenyl-diphospho-N-acetylmuramoyl-(N-acetylglucosamine)-L-alanyl-D-isoglutaminyl-L-lysyl-D-alanyl-D-alanine  (cytosol)
   Genes: Photobacterium_phosphoreum_MAG_01__testmultiplegenomes.RAST.CDS.958

27. UDP-N-acetylenolpyruvoylglucosamine reductase, EC 1.3.1.98
   H+ + NADPH + UDP-N-acetyl-3-O-(1-carboxyvinyl)-D-glucosamine -> NADP+ + UDP-N-acetylmuramate  (cytosol)
   Genes: Photobacterium_phosphoreum_MAG_01__testmultiplegenomes.RAST.CDS.473

28. UDP-N-acetylmuramoyl-L-alanine synthetase, EC 6.3.2.8
   L-alanine + ATP + UDP-N-acetylmuramate -> ADP + H+ + phosphate + UDP-N-acetylmuramoyl-L-alanine  (cytosol)
   Genes: Photobacterium_phosphoreum_MAG_01__testmultiplegenomes.RAST.CDS.1160

29. UDP-N-acetylmuramoyl-L-alanyl-D-glutamate synthetase, EC 6.3.2.9
   ATP + D-Glutamate + UDP-N-acetylmuramoyl-L-alanine -> ADP + H+ + phosphate + UDP-N-acetylmuramoyl-L-alanyl-D-glutamate  (cytosol)
   Genes: Photobacterium_phosphoreum_MAG_01__testmultiplegenomes.RAST.CDS.1157

30. UDP-N-acetylmuramoyl-L-alanyl-D-glutamyl-meso-2,6-diaminopimelate synthetase, EC 6.3.2.13
   meso-2,6-Diaminoheptanedioate + ATP + UDP-N-acetylmuramoyl-L-alanyl-D-glutamate -> ADP + H+ + phosphate + UDP-N-acetylmuramoyl-L-alanyl-D-gamma-glutamyl-meso-2,6-diaminopimelate  (cytosol)
   Genes: Photobacterium_phosphoreum_MAG_01__testmultiplegenomes.RAST.CDS.1154

31. UDP-N-acetylmuramoyl-L-alanyl-D-glutamyl-meso-2,6-diaminopimeloyl-D-alanyl-D-alanine synthetase, EC 6.3.2.10
   D-Alanyl-D-alanine + ATP + UDP-N-acetylmuramoyl-L-alanyl-D-gamma-glutamyl-meso-2,6-diaminopimelate -> ADP + H+ + phosphate + UDP-N-acetylmuramoyl-L-alanyl-D-glutamyl-meso-2,6-diaminopimeloyl-D-alanyl-D-alanine  (cytosol)
   Genes: Photobacterium_phosphoreum_MAG_01__testmultiplegenomes.RAST.CDS.1155

32. phospho-N-acetylmuramoyl-pentapeptide-transferase (meso-2,6-diaminopimelate), EC 2.7.8.13
   Undecaprenyl phosphate + UDP-N-acetylmuramoyl-L-alanyl-D-glutamyl-meso-2,6-diaminopimeloyl-D-alanyl-D-alanine -> Undecaprenyl-diphospho-N-acetylmuramoyl-L-alanyl-D-glutamyl-meso-2,6-diaminopimeloyl-D-alanyl-D-alanine + UMP  (cytosol)
   Genes: Photobacterium_phosphoreum_MAG_01__testmultiplegenomes.RAST.CDS.1156

33. UDP-N-acetylglucosamine-N-acetylmuramyl-(pentapeptide)pyrophosphoryl-undecaprenol N-acetylglucosamine transferase, EC 2.4.1.227
   UDP-N-acetyl-alpha-D-glucosamine(2-) + Undecaprenyl-diphospho-N-acetylmuramoyl-L-alanyl-D-glutamyl-meso-2,6-diaminopimeloyl-D-alanyl-D-alanine -> H+ + Undecaprenyl-diphospho-N-acetylmuramoyl-(N-acetylglucosamine)-L-ala-D-glu-meso-2,6-diaminopimeloyl-D-ala-D-ala + UDP  (cytosol)
   Genes: Photobacterium_phosphoreum_MAG_01__testmultiplegenomes.RAST.CDS.1159

34. glutamine synthetase (uaagmda), EC 6.3.1.2
   ATP + Ammonium + Undecaprenyl-diphospho-N-acetylmuramoyl-(N-acetylglucosamine)-L-ala-D-glu-meso-2,6-diaminopimeloyl-D-ala-D-ala -> ADP + H+ + phosphate + Undecaprenyl-diphospho-N-acetylmuramoyl-(N-acetylglucosamine)-L-alanyl-D-glutaminyl-meso-2,6-diaminopimeloyl-D-alanyl-D-alanine  (cytosol)
   Genes: Photobacterium_phosphoreum_MAG_01__testmultiplegenomes.RAST.CDS.958

35. Peptidoglycan subunit synthesis
   Peptidoglycan polymer (n-1 subunits) + H+ + Undecaprenyl-diphospho-N-acetylmuramoyl-(N-acetylglucosamine)-L-ala-D-glu-meso-2,6-diaminopimeloyl-D-ala-D-ala -> Peptidoglycan polymer (n subunits) + CO2 + Undecaprenyl diphosphate  (cytosol)
   Genes: Photobacterium_phosphoreum_MAG_01__testmultiplegenomes.RAST.CDS.204 or Photobacterium_phosphoreum_MAG_01__testmultiplegenomes.RAST.CDS.1016

36. undecaprenyl-diphosphatase
   H2O + Undecaprenyl diphosphate -> H+ + phosphate + Undecaprenyl phosphate  (cytosol)
   Genes: Photobacterium_phosphoreum_MAG_01__testmultiplegenomes.RAST.CDS.1076

37. URFGTT, EC 2.1.1.163, 2.1.1.201
   2-Octaprenyl-6-methoxy-1,4-benzoquinone + S-Adenosyl-L-methionine -> 2-Octaprenyl-3-methyl-6-methoxy-1,4-benzoquinone + S-Adenosyl-L-homocysteine + H+  (cytosol)
   Genes: Photobacterium_phosphoreum_MAG_01__testmultiplegenomes.RAST.CDS.1003

Subsystem: Cell wall biosynthesis